A KEGG organism pathway
Organism: Eurytemora carolleeae (Eukaryotes > Animals > other Arthropods > Crustaceans)
Projected from a reference pathway through KEGG orthologs, so not all of it need apply to this organism.

## Reaction sequence 1
Step 1: D-Mannose => D-Mannose 6-phosphate. ATP + D-Mannose <=> ADP + D-Mannose 6-phosphate (R01326, EC 2.7.1.1). Catalysed by hexokinase: 111694987, 111696286, 111697805, 111704056, 111704411, 111708899.
Step 2: D-Mannose 6-phosphate <=> D-Mannose 1-phosphate (R01818, EC 5.4.2.8). Catalysed by phosphomannomutase: Pmm2 (111701198).
Step 3: D-Mannose 1-phosphate => GDP-mannose. GTP + D-Mannose 1-phosphate <=> Diphosphate + GDP-mannose (R00885, EC 2.7.7.13). Catalysed by mannose-1-phosphate guanylyltransferase: Gmppa (111701434), Gmppb (111711118).

## Reaction sequence 2
Step 1: GDP-mannose => GDP-4-dehydro-6-deoxy-D-mannose. GDP-mannose <=> GDP-4-dehydro-6-deoxy-D-mannose + H2O (R00888, EC 4.2.1.47). Catalysed by GDPmannose 4,6-dehydratase: Gmd (111704009).
Step 2: GDP-4-dehydro-6-deoxy-D-mannose => GDP-L-fucose. GDP-L-fucose + NADP+ <=> GDP-4-dehydro-6-deoxy-D-mannose + NADPH + H+ (R05692, EC 1.1.1.271). Catalysed by GDP-L-fucose synthase: Gmer (111718030).

## Further reactions
* D-Fructose 6-phosphate <=> D-Mannose 6-phosphate. D-Mannose 6-phosphate <=> D-Fructose 6-phosphate (R00772, EC 5.3.1.8). Catalysed by mannose-6-phosphate isomerase: Mpi (111700334).
* D-Fructose => D-Fructose 6-phosphate. ATP + D-Fructose <=> ADP + D-Fructose 6-phosphate (R00760, EC 2.7.1.1). Catalysed by hexokinase: 111694987, 111696286, 111697805, 111704056, 111704411, 111708899.
* D-Fructose 6-phosphate => D-Fructose 1,6-bisphosphate. ATP + D-Fructose 6-phosphate <=> ADP + D-Fructose 1,6-bisphosphate (R00756, EC 2.7.1.11). Catalysed by 6-phosphofructokinase 1: Pfk (111715208).
* D-Fructose 1,6-bisphosphate => D-Fructose 6-phosphate. D-Fructose 1,6-bisphosphate + H2O <=> D-Fructose 6-phosphate + Orthophosphate (R00762, EC 3.1.3.11). Catalysed by fructose-1,6-bisphosphatase I: 111698899, fbp (111699801).
* D-Fructose 1,6-bisphosphate <=> D-Glyceraldehyde 3-phosphate. D-Fructose 1,6-bisphosphate <=> Glycerone phosphate + D-Glyceraldehyde 3-phosphate (R01068, EC 4.1.2.13). Catalysed by fructose-bisphosphate aldolase, class I: 111713172; fructose-bisphosphate aldolase, class II: 111703832.
* D-Glyceraldehyde 3-phosphate <=> Glycerone phosphate (R01015, EC 5.3.1.1). Catalysed by triosephosphate isomerase (TIM): Tpi (111707577).
* beta-D-Fructose 2,6-bisphosphate => D-Fructose 6-phosphate. beta-D-Fructose 2,6-bisphosphate + H2O <=> D-Fructose 6-phosphate + Orthophosphate (R00763, EC 3.1.3.46). Catalysed by 6-phosphofructo-2-kinase / fructose-2,6-biphosphatase 1: 111712707; 6-phosphofructo-2-kinase / fructose-2,6-biphosphatase 2: 111698869, 111715669.
* D-Fructose => D-Fructose 1-phosphate. ATP + D-Fructose <=> ADP + D-Fructose 1-phosphate (R00866, EC 2.7.1.3). Catalysed by ketohexokinase: 111712438.
* D-Fructose 1-phosphate <=> Glycerone phosphate + D-Glyceraldehyde (R02568, EC 4.1.2.13). Catalysed by fructose-bisphosphate aldolase, class I: 111713172; fructose-bisphosphate aldolase, class II: 111703832.
* D-Glyceraldehyde => D-Glyceraldehyde 3-phosphate. ATP + D-Glyceraldehyde <=> ADP + D-Glyceraldehyde 3-phosphate (R01059, EC 2.7.1.28). Catalysed by triose/dihydroxyacetone kinase / FAD-AMP lyase (cyclizing): 111713808.
* D-Sorbitol <=> D-Fructose. D-Sorbitol + NAD+ <=> D-Fructose + NADH + H+ (R00875, EC 1.1.1.14). Catalysed by L-iditol 2-dehydrogenase: 111715586, 111717050.
* L-Fucose => L-Fucose 1-phosphate. ATP + L-Fucose <=> ADP + L-Fucose 1-phosphate (R03161, EC 2.7.1.52). Catalysed by fucokinase: 111707340.
* L-Fucose 1-phosphate <=> GDP-L-fucose. GTP + L-Fucose 1-phosphate <=> Diphosphate + GDP-L-fucose (R01951, EC 2.7.7.30). Catalysed by fucose-1-phosphate guanylyltransferase: 111718468.
* L-Fuconate => 2-Dehydro-3-deoxy-L-fuconate. L-Fuconate <=> 2-Dehydro-3-deoxy-L-fuconate + H2O (R03688, EC 4.2.1.68). Catalysed by L-fuconate dehydratase: 111703776.

The pathway described above: Fructose and mannose metabolism - Eurytemora carolleeae
KEGG pathway eaf00051
Class: Metabolism > Carbohydrate metabolism

## Modules complete in this genome
* GDP-L-Fuc biosynthesis, GDP-Man => GDP-L-Fuc (M01016)
* GDP-Man biosynthesis, Man => GDP-Man (M01015)
* GDP-Man biosynthesis, Fru-6P => GDP-Man (M01000)
